A KEGG organism pathway
Organism: Scyliorhinus torazame (cloudy catshark) (Eukaryotes > Animals > other Vertebrates > Cartilaginous fishes)
Projected from a reference pathway through KEGG orthologs, so not all of it need apply to this organism.
Only part of this genome's gene assignments is listed here.

Reaction sequence 1
1. Starch => D-Glucose 1-phosphate. Starch + Orthophosphate <=> Amylose + D-Glucose 1-phosphate (R02111, EC 2.4.1.1). Catalysed by glycogen phosphorylase: pygb (140420544).
2. D-Glucose 1-phosphate <=> D-Glucose 6-phosphate (R08639, EC 5.4.2.2). Catalysed by phosphoglucomutase: pgm1 (140426411).

Further reactions
D-Glucose 1-phosphate => UDP-glucose. UTP + D-Glucose 1-phosphate <=> Diphosphate + UDP-glucose (R00289, EC 2.7.7.9). Catalysed by UTP--glucose-1-phosphate uridylyltransferase: ugp2b (140422176).
UDP-glucose => Amylose. UDP-glucose + Amylose <=> UDP + Amylose (R00292, EC 2.4.1.11). Catalysed by glycogen synthase: gys2 (140388113).
D-Glucose => D-Glucose 6-phosphate. ATP + D-Glucose <=> ADP + D-Glucose 6-phosphate (R00299, EC 2.7.1.1). Catalysed by hexokinase: hk1 (140392955).
alpha,alpha-Trehalose => D-Glucose. alpha,alpha-Trehalose + H2O <=> 2 D-Glucose (R00010, EC 3.2.1.28). Catalysed by alpha,alpha-trehalase: treh (140398112).
D-Fructose => D-Fructose 6-phosphate. ATP + D-Fructose <=> ADP + D-Fructose 6-phosphate (R00760, EC 2.7.1.1). Catalysed by hexokinase: hk1.

The pathway described above: Starch and sucrose metabolism - Scyliorhinus torazame (cloudy catshark)
KEGG pathway stoz00500
Class: Metabolism > Carbohydrate metabolism
